# Carbohydrate metabolism > fermentation > acetic acid biosynthesis

Organism: Calamus simplicifolius
Source: MapMan bin assignment (PLAZA 5.0)

Carbohydrate metabolism > fermentation > acetic acid biosynthesis > alcohol dehydrogenase (ADH) (13):
CALSI_Maker00018540 CALSI_Maker00019231 CALSI_Maker00020132 CALSI_Maker00021824 CALSI_Maker00022095 CALSI_Maker00026806 CALSI_Maker00031833 CALSI_Maker00034036 CALSI_Maker00040031 CALSI_Maker00041967 CALSI_Maker00044412 CALSI_Maker00044834 CALSI_Maker00048691

Carbohydrate metabolism > fermentation > acetic acid biosynthesis > aldehyde dehydrogenase (ALDH2B) (2):
CALSI_Maker00027342, CALSI_Maker00027345

Identifier: 3.11.1
Parent bin: Carbohydrate metabolism > fermentation
Child terms with annotated genes: Carbohydrate metabolism > fermentation > acetic acid biosynthesis > alcohol dehydrogenase (ADH) (13); Carbohydrate metabolism > fermentation > acetic acid biosynthesis > aldehyde dehydrogenase (ALDH2B) (2)
